Vancomycin resistance - Elizabethkingia sp. 2-6
KEGG pathway elz01502
Organism: Elizabethkingia sp. 2-6 (Prokaryotes > Bacteria > Bacteroidota > Elizabethkingia)
Genes are placed on KEGG's reference pathway by orthology. The organism may not use every step.
Class: Human Diseases > Drug resistance: antimicrobial

Genes:
FCS00_14230: D-alanine--D-alanine ligase [K01921; EC 6.3.2.4]
FCS00_10710: bifunctional UDP-N-acetylmuramoyl-tripeptide:D-alanyl-D-alanine ligase/alanine racemase [K01798; EC 5.1.1.1, 6.3.2.10]
murF (FCS00_01365): UDP-N-acetylmuramoyl-tripeptide--D-alanyl-D-alanine ligase [K01929; EC 6.3.2.10]
FCS00_10315: phospho-N-acetylmuramoyl-pentapeptide-transferase [K01000; EC 2.7.8.13]
murG (FCS00_10300): undecaprenyldiphospho-muramoylpentapeptide beta-N-acetylglucosaminyltransferase [K02563; EC 2.4.1.227]
FCS00_08170: vancomycin B-type resistance protein [K18346]
